Drug metabolism - other enzymes - Dendrobates tinctorius (dyeing poison frog)
KEGG pathway dtc00983
Organism: Dendrobates tinctorius (dyeing poison frog) (Eukaryotes > Animals > Amphibians > Anura)
Derived from the reference map by orthology, which does not show that the pathway is active here.
Class: Metabolism > Xenobiotics biodegradation and metabolism

Reactions
5'-Deoxy-5-fluorocytidine => Doxifluridine (JP19/INN). 5'-Deoxy-5-fluorocytidine + H2O <=> 5'-Deoxy-5-fluorouridine + Ammonia (R08221, EC 3.5.4.5). Catalysed by cytidine deaminase: CDA (141085162).
Doxifluridine (JP19/INN) => Fluorouracil (JP19/USP/INN). 5'-Deoxy-5-fluorouridine + Orthophosphate <=> 5-FU + 5-Deoxyribose-1-phosphate (R08222, EC 2.4.2.4). Catalysed by thymidine phosphorylase: TYMP (141092932).
Fluorouracil (JP19/USP/INN) => 5,6-Dihydro-5-fluorouracil. 5-FU + NADPH + H+ <=> 5,6-Dihydro-5-fluorouracil + NADP+ (R08226, EC 1.3.1.2). Catalysed by dihydropyrimidine dehydrogenase (NADP+): DPYD (141085824).
5,6-Dihydro-5-fluorouracil => alpha-Fluoro-beta-ureidopropionic acid. 5,6-Dihydro-5-fluorouracil + H2O <=> alpha-Fluoro-beta-ureidopropionic acid (R08227, EC 3.5.2.2). Catalysed by dihydropyrimidinase: DPYS (141101226).
alpha-Fluoro-beta-ureidopropionic acid => alpha-Fluoro-beta-alanine. alpha-Fluoro-beta-ureidopropionic acid + H2O <=> alpha-Fluoro-beta-alanine + CO2 + Ammonia (R08228, EC 3.5.1.6). Catalysed by beta-ureidopropionase: UPB1 (141076343).
Fluorouracil (JP19/USP/INN) <=> 5-Fluorouridine. 5-FU + alpha-D-Ribose 1-phosphate <=> 5-Fluorouridine + Orthophosphate (R08229, EC 2.4.2.3). Catalysed by uridine phosphorylase: UPP2 (141049337), UPP1 (141052629).
5-Fluorouridine => 5-Fluorouridine monophosphate. 5-Fluorouridine + ATP <=> 5-Fluorouridine monophosphate + ADP (R08232, EC 2.7.1.48). Catalysed by uridine kinase: UCK1 (141059819), 141065352, UCK2 (141065935), UCKL1 (141094848).
5-Fluorouridine monophosphate => 5-Fluorouridine diphosphate. ATP + 5-Fluorouridine monophosphate <=> ADP + 5-Fluorouridine diphosphate (R11891, EC 2.7.4.14). Catalysed by UMP-CMP kinase: CMPK1 (141048611).
5-Fluorouridine diphosphate => 5-Fluorodeoxyuridine diphosphate. 5-Fluorodeoxyuridine diphosphate + Thioredoxin disulfide + H2O <=> 5-Fluorouridine diphosphate + Thioredoxin (R11893, EC 1.17.4.1). Catalysed by ribonucleoside-diphosphate reductase subunit M1: RRM1 (141069354); ribonucleoside-diphosphate reductase subunit M2: RRM2 (141083793), RRM2B (141101210).
5-Fluorodeoxyuridine diphosphate => 5-Fluorodeoxyuridine triphosphate. ATP + 5-Fluorodeoxyuridine diphosphate <=> ADP + 5-Fluorodeoxyuridine triphosphate (R11895, EC 2.7.4.6). Catalysed by nucleoside-diphosphate kinase: 141050766, NME3 (141057090), NME4 (141073032), NME7 (141076358), NME6 (141092936).
5-Fluorodeoxyuridine monophosphate => 5-Fluorodeoxyuridine diphosphate. ATP + 5-Fluorodeoxyuridine monophosphate <=> ADP + 5-Fluorodeoxyuridine diphosphate (R11892, EC 2.7.4.14). Catalysed by UMP-CMP kinase: CMPK1.
5-Fluorouridine diphosphate => 5-Fluorouridine triphosphate. ATP + 5-Fluorouridine diphosphate <=> ADP + 5-Fluorouridine triphosphate (R11894, EC 2.7.4.6). Catalysed by nucleoside-diphosphate kinase: 141050766, NME3, NME4, NME7, NME6.
Fluorouracil (JP19/USP/INN) <=> Floxuridine (USP/INN). 5-FU + 2-Deoxy-D-ribose 1-phosphate <=> 5-Fluorodeoxyuridine + Orthophosphate (R08230, EC 2.4.2.4). Catalysed by thymidine phosphorylase: TYMP.
Floxuridine (USP/INN) => 5-Fluorodeoxyuridine monophosphate. 5-Fluorodeoxyuridine + ATP <=> 5-Fluorodeoxyuridine monophosphate + ADP (R08233, EC 2.7.1.21). Catalysed by thymidine kinase: TK1 (141072577), TK2 (141096398).
Fluorouracil (JP19/USP/INN) => 5-Fluorouridine monophosphate. 5-FU + 5-Phospho-alpha-D-ribose 1-diphosphate <=> 5-Fluorouridine monophosphate + Diphosphate (R08231, EC 2.4.2.10). Catalysed by uridine monophosphate synthetase: UMPS (141055001).
Mercaptopurine (INN) => 6-Thiourate. 6-Mercaptopurine + 2 H2O + 2 Oxygen <=> 6-Thiourate + 2 Hydrogen peroxide (R08235, EC 1.17.3.2). Catalysed by xanthine dehydrogenase/oxidase: XDH (141060091).
Mercaptopurine (INN) => 6-Methylmercaptopurine. 6-Mercaptopurine + S-Adenosyl-L-methionine <=> 6-Methylmercaptopurine + S-Adenosyl-L-homocysteine (R08236, EC 2.1.1.67). Catalysed by thiopurine S-methyltransferase: TPMT (141081391).
6-Methylmercaptopurine => 6-Methylthiopurine 5'-monophosphate ribonucleotide. 6-Methylmercaptopurine + 5-Phospho-alpha-D-ribose 1-diphosphate <=> 6-Methylthiopurine 5'-monophosphate ribonucleotide + Diphosphate (R08238, EC 2.4.2.8). Catalysed by hypoxanthine phosphoribosyltransferase: HPRT1 (141048110).
Mercaptopurine (INN) => 6-Thioinosine-5'-monophosphate. 6-Mercaptopurine + 5-Phospho-alpha-D-ribose 1-diphosphate <=> 6-Thioinosine-5'-monophosphate + Diphosphate (R08237, EC 2.4.2.8). Catalysed by hypoxanthine phosphoribosyltransferase: HPRT1.
6-Thioinosine-5'-monophosphate => 6-Methylthiopurine 5'-monophosphate ribonucleotide. 6-Thioinosine-5'-monophosphate + S-Adenosyl-L-methionine <=> 6-Methylthiopurine 5'-monophosphate ribonucleotide + S-Adenosyl-L-homocysteine (R08239, EC 2.1.1.67). Catalysed by thiopurine S-methyltransferase: TPMT.
6-Thioinosine-5'-monophosphate => 6-Thioxanthine 5'-monophosphate. 6-Thioinosine-5'-monophosphate + NAD+ + H2O <=> 6-Thioxanthine 5'-monophosphate + NADH + H+ (R08240, EC 1.1.1.205). Catalysed by IMP dehydrogenase: 141085917, IMPDH2 (141088869), IMPDH1 (141092910).
6-Thioxanthine 5'-monophosphate => 6-Thioguanosine monophosphate. 6-Thioxanthine 5'-monophosphate + ATP + L-Glutamine + H2O <=> 6-Thioguanosine monophosphate + AMP + Diphosphate + L-Glutamate (R08244, EC 6.3.5.2). Catalysed by GMP synthase (glutamine-hydrolysing): GMPS (141092661).
6-Thioguanosine monophosphate => 6-Methylthioguanosine monophosphate. 6-Thioguanosine monophosphate + S-Adenosyl-L-methionine <=> 6-Methylthioguanosine monophosphate + S-Adenosyl-L-homocysteine (R08246, EC 2.1.1.67). Catalysed by thiopurine S-methyltransferase: TPMT.
6-Mercaptopurine ribonucleoside triphosphate => 6-Thioinosine-5'-monophosphate. 6-Mercaptopurine ribonucleoside triphosphate + H2O <=> 6-Thioinosine-5'-monophosphate + Diphosphate (R08243, EC 3.6.1.66). Catalysed by XTP/dITP diphosphohydrolase: ITPA (141085909).
Tioguanine (INN) => 6-Thioguanosine monophosphate. Thioguanine + 5-Phospho-alpha-D-ribose 1-diphosphate <=> 6-Thioguanosine monophosphate + Diphosphate (R08245, EC 2.4.2.8). Catalysed by hypoxanthine phosphoribosyltransferase: HPRT1.
SN-38 => SN38 glucuronide. SN-38 + UDP-glucuronate <=> SN38 glucuronide + UDP (R08259, EC 2.4.1.17). Catalysed by glucuronosyltransferase: 141046704, 141091822, 141091824.
SN38 glucuronide => SN-38. SN38 glucuronide + H2O <=> SN-38 + D-Glucuronate (R08260, EC 3.2.1.31). Catalysed by beta-glucuronidase: GUSB (141069407).
